Pathway: Mismatch repair - Campylobacter lari RM2100
KEGG pathway cla03430
Organism: Campylobacter lari RM2100 (Prokaryotes > Bacteria > Campylobacterota > Campylobacter)
Genes are placed on KEGG's reference pathway by orthology. The organism may not use every step.
Class: Genetic Information Processing > Replication and repair

DNA mismatch repair (MMR) is a highly conserved biological pathway that plays a key role in maintaining genomic stability. MMR corrects DNA mismatches generated during DNA replication, thereby preventing mutations from becoming permanent in dividing cells. MMR also suppresses homologous recombination and was recently shown to play a role in DNA damage signaling. Defects in MMR are associated with genome-wide instability, predisposition to certain types of cancer including HNPCC, resistance to certain chemotherapeutic agents, and abnormalities in meiosis and sterility in mammalian systems. The Escherichia coli MMR pathway has been extensively studied and is well characterized. In E. coli, the mismatch-activated MutS-MutL-ATP complex licenses MutH to incise the nearest unmethylated GATC sequence. UvrD and an exonuclease generate a gap. This gap is filled by pol III and DNA ligase. The GATC sites are then methylated by Dam. Several human MMR proteins have been identified based on their homology to E. coli MMR proteins. These include human homologs of MutS and MutL. Although E. coli MutS and MutL proteins are homodimers, human MutS and MutL homologs are heterodimers. The role of hemimethylated dGATC sites as a signal for strand discrimination is not conserved from E. coli to human. Human MMR is presumed to be nick-directed in vivo, and is thought to discriminate daughter and template strands using a strand-specific nick.

## Genes
* mutS2 (CLA_1154): DNA mismatch binding protein, MutS2 family [K07456]
* rep (CLA_0782): ATP-dependent DNA helicase [K03657; EC 5.6.2.4]
* CLA_1056: UvrD/REP family helicase [K03657; EC 5.6.2.4]
* xseA (CLA_1350): exodeoxyribonuclease VII, large subunit [K03601; EC 3.1.11.6]
* xseB (CLA_1158): exodeoxyribonuclease VII, small subunit [K03602; EC 3.1.11.6]
* recJ (CLA_0013): single-stranded DNA-specific exonuclease [K07462; EC 3.1.-.-]
* ssb (CLA_0952): single-stranded DNA binding protein [K03111]
* Cla_a027: single-stranded DNA binding protein [K03111]
* dnaE (CLA_0892): DNA polymerase III, alpha subunit [K02337; EC 2.7.7.7]
* dnaN (CLA_0002): DNA polymerase III, beta subunit [K02338; EC 2.7.7.7]
* dnaX (CLA_0470): DNA polymerase III, gamma and tau subunits [K02343; EC 2.7.7.7]
* holA (CLA_0950): DNA polymerase III, delta subunit [K02340; EC 2.7.7.7]
* holB (CLA_0671): DNA polymerase III, delta prime subunit [K02341; EC 2.7.7.7]
* dnaQ (CLA_1027): DNA polymerase III, epsilon subunit [K02342; EC 2.7.7.7]
* ligA (CLA_0673): DNA ligase, NAD-dependent [K01972; EC 6.5.1.2]
